Mismatch repair - Prochlorococcus marinus MIT 9303
KEGG pathway pmf03430
Organism: Prochlorococcus marinus MIT 9303 (Prokaryotes > Bacteria > Cyanobacteriota > Prochlorococcus)
Genes are placed on KEGG's reference pathway by orthology. The organism may not use every step.
Class: Genetic Information Processing > Replication and repair

DNA mismatch repair (MMR) is a highly conserved biological pathway that plays a key role in maintaining genomic stability. MMR corrects DNA mismatches generated during DNA replication, thereby preventing mutations from becoming permanent in dividing cells. MMR also suppresses homologous recombination and was recently shown to play a role in DNA damage signaling. Defects in MMR are associated with genome-wide instability, predisposition to certain types of cancer including HNPCC, resistance to certain chemotherapeutic agents, and abnormalities in meiosis and sterility in mammalian systems. The Escherichia coli MMR pathway has been extensively studied and is well characterized. In E. coli, the mismatch-activated MutS-MutL-ATP complex licenses MutH to incise the nearest unmethylated GATC sequence. UvrD and an exonuclease generate a gap. This gap is filled by pol III and DNA ligase. The GATC sites are then methylated by Dam. Several human MMR proteins have been identified based on their homology to E. coli MMR proteins. These include human homologs of MutS and MutL. Although E. coli MutS and MutL proteins are homodimers, human MutS and MutL homologs are heterodimers. The role of hemimethylated dGATC sites as a signal for strand discrimination is not conserved from E. coli to human. Human MMR is presumed to be nick-directed in vivo, and is thought to discriminate daughter and template strands using a strand-specific nick.

## Genes
- P9303_00881: putative DNA mismatch repair protein [K03555]
- P9303_03891: putative DNA mismatch repair protein MutS family protein [K07456]
- uvrD (P9303_25591): UvrD/REP helicase [K03657; EC 5.6.2.4]
- xseA (P9303_02381): Exonuclease VII, large subunit [K03601; EC 3.1.11.6]
- P9303_02371: possible exodeoxyribonuclease small subunit [K03602; EC 3.1.11.6]
- recJ (P9303_14521): Serine/threonine specific protein phosphatase [K07462; EC 3.1.-.-]
- P9303_01781: single-stranded DNA-binding protein [K03111]
- dnaE (P9303_15831): DNA polymerase III, alpha subunit [K02337; EC 2.7.7.7]
- dnaN (P9303_00001): DNA polymerase III, beta chain [K02338; EC 2.7.7.7]
- dnaX (P9303_00641): DNA polymerase, gamma and tau subunits [K02343; EC 2.7.7.7]
- holA (P9303_00831): DNA polymerase III, delta subunit [K02340; EC 2.7.7.7]
- holB (P9303_26481): DNA polymerase III, delta prime subunit [K02341; EC 2.7.7.7]
- dnaQ (P9303_19021): possible DNA polymerase III, epsilon subunit [K02342; EC 2.7.7.7]
- lig (P9303_29061): NAD-dependent DNA ligase [K01972; EC 6.5.1.2]
